A KEGG organism pathway
Organism: Bacillus aerophilus (Prokaryotes > Bacteria > Bacilli > Bacillus)
Genes are placed on KEGG's reference pathway by orthology. The organism may not use every step.

Reaction sequence 1 (genes listed for only part of it):
1. GTP => Formamidopyrimidine nucleoside triphosphate. GTP + H2O <=> Formamidopyrimidine nucleoside triphosphate (R00428, EC 3.5.4.16). Catalysed by GTP cyclohydrolase IA: folE (BAE_17945); GTP cyclohydrolase IB: BAE_11195.
2. Formamidopyrimidine nucleoside triphosphate => 2,5-Diaminopyrimidine nucleoside triphosphate. Formamidopyrimidine nucleoside triphosphate + H2O <=> 2,5-Diaminopyrimidine nucleoside triphosphate + Formate (R05046, EC 3.5.4.16). Catalysed by GTP cyclohydrolase IA: folE; GTP cyclohydrolase IB: BAE_11195.
3. 2,5-Diaminopyrimidine nucleoside triphosphate <=> 2,5-Diamino-6-(5'-triphosphoryl-3',4'-trihydroxy-2'-oxopentyl)-amino-4-oxopyrimidine (R05048, EC 3.5.4.16). Catalysed by GTP cyclohydrolase IA: folE; GTP cyclohydrolase IB: BAE_11195.
4. 2,5-Diamino-6-(5'-triphosphoryl-3',4'-trihydroxy-2'-oxopentyl)-amino-4-oxopyrimidine => 7,8-Dihydroneopterin 3'-triphosphate. 7,8-Dihydroneopterin 3'-triphosphate + H2O <=> 2,5-Diamino-6-(5'-triphosphoryl-3',4'-trihydroxy-2'-oxopentyl)-amino-4-oxopyrimidine (R04639, EC 3.5.4.16). Catalysed by GTP cyclohydrolase IA: folE; GTP cyclohydrolase IB: BAE_11195.
5. 7,8-Dihydroneopterin 3'-triphosphate => Dihydroneopterin phosphate. Reaction R04638. No gene is listed for this step.
6. Dihydroneopterin phosphate => 7,8-Dihydroneopterin. Reaction R04621. No gene is listed for this step.
  Alternative to steps 5-6: 7,8-Dihydroneopterin 3'-triphosphate => 7,8-Dihydroneopterin. 7,8-Dihydroneopterin 3'-triphosphate + 3 H2O <=> 7,8-Dihydroneopterin + 3 Orthophosphate (R04620, EC 3.1.3.1). Catalysed by alkaline phosphatase: BAE_12335.
7. 7,8-Dihydroneopterin => 6-(Hydroxymethyl)-7,8-dihydropterin. 7,8-Dihydroneopterin <=> Glycolaldehyde + 6-(Hydroxymethyl)-7,8-dihydropterin (R03504, EC 4.1.2.25). Catalysed by 7,8-dihydroneopterin aldolase/epimerase/oxygenase: folB (BAE_08005).
8. 6-(Hydroxymethyl)-7,8-dihydropterin => 6-Hydroxymethyl-7,8-dihydropterin diphosphate. ATP + 6-(Hydroxymethyl)-7,8-dihydropterin <=> AMP + 6-Hydroxymethyl-7,8-dihydropterin diphosphate (R03503, EC 2.7.6.3). Catalysed by 2-amino-4-hydroxy-6-hydroxymethyldihydropteridine diphosphokinase: folK (BAE_08010).
9. From the product of step 7: 6-(Hydroxymethyl)-7,8-dihydropterin => Dihydropteroate. 6-(Hydroxymethyl)-7,8-dihydropterin + 4-Aminobenzoate <=> Dihydropteroate + H2O (R03066, EC 2.5.1.15). Catalysed by dihydropteroate synthase: folP (BAE_08000).
10. From the product of step 8: 6-Hydroxymethyl-7,8-dihydropterin diphosphate => Dihydropteroate. 6-Hydroxymethyl-7,8-dihydropterin diphosphate + 4-Aminobenzoate <=> Diphosphate + Dihydropteroate (R03067, EC 2.5.1.15). Catalysed by dihydropteroate synthase: folP.
11. Dihydropteroate => Dihydrofolate. ATP + Dihydropteroate + L-Glutamate <=> ADP + Orthophosphate + Dihydrofolate (R02237, EC 6.3.2.12, 6.3.2.17). Catalysed by dihydrofolate synthase / folylpolyglutamate synthase: BAE_00735.
12. Dihydrofolate <=> Tetrahydrofolate. Tetrahydrofolate + NAD+ <=> Dihydrofolate + NADH + H+ (R00936, EC 1.5.1.3). Catalysed by dihydrofolate reductase: BAE_17465. Alternatively: Tetrahydrofolate + NADP+ <=> Dihydrofolate + NADPH + H+ (R00939, EC 1.5.1.3). Catalysed by dihydrofolate reductase: BAE_17465.

Reaction sequence 2:
1. GTP => Formamidopyrimidine nucleoside triphosphate. Reaction R00428 (folE, BAE_11195), as in step 1 of reaction sequence 1.
2. Formamidopyrimidine nucleoside triphosphate => 2,5-Diaminopyrimidine nucleoside triphosphate. Reaction R05046 (folE, BAE_11195), as in step 2 of reaction sequence 1.
3. 2,5-Diaminopyrimidine nucleoside triphosphate => 2,5-Diamino-6-(5'-triphosphoryl-3',4'-trihydroxy-2'-oxopentyl)-amino-4-oxopyrimidine. Reaction R05048 (folE, BAE_11195), as in step 3 of reaction sequence 1.
4. 2,5-Diamino-6-(5'-triphosphoryl-3',4'-trihydroxy-2'-oxopentyl)-amino-4-oxopyrimidine => 7,8-Dihydroneopterin 3'-triphosphate. Reaction R04639 (folE, BAE_11195), as in step 4 of reaction sequence 1.
5. 7,8-Dihydroneopterin 3'-triphosphate => 6-Carboxy-5,6,7,8-tetrahydropterin. 7,8-Dihydroneopterin 3'-triphosphate + H2O <=> 6-Carboxy-5,6,7,8-tetrahydropterin + Acetaldehyde + Triphosphate (R09959, EC 4.1.2.50). Catalysed by 6-pyruvoyltetrahydropterin/6-carboxytetrahydropterin synthase: queD (BAE_14210).
6. 6-Carboxy-5,6,7,8-tetrahydropterin => 7-Carboxy-7-carbaguanine. 6-Carboxy-5,6,7,8-tetrahydropterin <=> 7-Carboxy-7-carbaguanine + Ammonia (R10002, EC 4.3.99.3). Catalysed by 7-carboxy-7-deazaguanine synthase: queE (BAE_14215).
7. 7-Carboxy-7-carbaguanine => 7-Cyano-7-carbaguanine. 2 ATP + Ammonia + 7-Carboxy-7-carbaguanine <=> 2 AMP + 2 Diphosphate + 7-Cyano-7-carbaguanine (R09978, EC 6.3.4.20). Catalysed by 7-cyano-7-deazaguanine synthase: queC (BAE_14205).
8. 7-Cyano-7-carbaguanine => 7-Aminomethyl-7-carbaguanine. 7-Aminomethyl-7-carbaguanine + 2 NADP+ <=> 7-Cyano-7-carbaguanine + 2 NADPH + 2 H+ (R07605, EC 1.7.1.13). Catalysed by 7-cyano-7-deazaguanine reductase: BAE_14220.

Reaction sequence 3:
1. GTP => (8S)-3',8-Cyclo-7,8-dihydroguanosine 5'-triphosphate. GTP + S-Adenosyl-L-methionine + Reduced acceptor <=> (8S)-3',8-Cyclo-7,8-dihydroguanosine 5'-triphosphate + 5'-Deoxyadenosine + L-Methionine + Acceptor (R09394, EC 4.1.99.22). Catalysed by GTP 3',8-cyclase: moaA (BAE_05480).
2. (8S)-3',8-Cyclo-7,8-dihydroguanosine 5'-triphosphate => Precursor Z. (8S)-3',8-Cyclo-7,8-dihydroguanosine 5'-triphosphate + H2O <=> Precursor Z + Diphosphate (R11372, EC 4.6.1.17). Catalysed by cyclic pyranopterin monophosphate synthase: moaC (BAE_10560).
3. Precursor Z => Molybdopterin. Precursor Z + 2 Thiocarboxy-[sulfur-carrier protein] <=> Molybdopterin + 2 Sulfur-carrier protein (R09395, EC 2.8.1.12). Catalysed by molybdopterin synthase catalytic subunit: BAE_14515.
4. Molybdopterin => Adenylated molybdopterin. ATP + Molybdopterin <=> Diphosphate + Adenylated molybdopterin (R09726, EC 2.7.7.75). Catalysed by molybdopterin adenylyltransferase: BAE_01360.
5. Adenylated molybdopterin => Molybdoenzyme molybdenum cofactor. Adenylated molybdopterin + Molybdate <=> Molybdoenzyme molybdenum cofactor + AMP + H2O (R09735, EC 2.10.1.1). Catalysed by molybdopterin molybdotransferase: BAE_14505.

Further reactions:
  GTP => 2,5-Diamino-6-(5-phospho-D-ribosylamino)pyrimidin-4(3H)-one. GTP + 4 H2O <=> Formate + 2,5-Diamino-6-(5-phospho-D-ribosylamino)pyrimidin-4(3H)-one + 2 Orthophosphate (R00425, EC 3.5.4.25). Catalysed by GTP cyclohydrolase II: BAE_06490, BAE_11240, BAE_13240.
  7,8-Dihydroneopterin 3'-triphosphate => 6-Pyruvoyltetrahydropterin. 7,8-Dihydroneopterin 3'-triphosphate <=> 6-Pyruvoyltetrahydropterin + Triphosphate (R04286, EC 4.2.3.12). Catalysed by 6-pyruvoyltetrahydropterin/6-carboxytetrahydropterin synthase: queD.
  7,8-Dihydroneopterin => 7,8-Dihydroxanthopterin. 7,8-Dihydroneopterin + Oxygen <=> 7,8-Dihydroxanthopterin + Formate + Glycolaldehyde (R11037, EC 1.13.11.81). Catalysed by 7,8-dihydroneopterin aldolase/epimerase/oxygenase: folB.
  7,8-Dihydroneopterin <=> 7,8-Dihydromonapterin (R11073, EC 5.1.99.8). Catalysed by 7,8-dihydroneopterin aldolase/epimerase/oxygenase: folB.
  Dihydrofolate <=> Folate. Dihydrofolate + NAD+ <=> Folate + NADH + H+ (R02235, EC 1.5.1.3). Catalysed by dihydrofolate reductase: BAE_17465.
  Folate => Tetrahydrofolate. Tetrahydrofolate + 2 NAD+ <=> Folate + 2 NADH + 2 H+ (R00937, EC 1.5.1.3). Catalysed by dihydrofolate reductase: BAE_17465.
  Tetrahydrofolate <=> THF-L-glutamate. ATP + Tetrahydrofolate + L-Glutamate <=> ADP + Orthophosphate + THF-L-glutamate (R00942, EC 6.3.2.17). Catalysed by dihydrofolate synthase / folylpolyglutamate synthase: BAE_00735.
  Folate => Tetrahydrofolate. Tetrahydrofolate + 2 NADP+ <=> Folate + 2 NADPH + 2 H+ (R00940, EC 1.5.1.3). Catalysed by dihydrofolate reductase: BAE_17465.
  Dihydrofolate <=> Folate. Dihydrofolate + NADP+ <=> Folate + NADPH + H+ (R02236, EC 1.5.1.3). Catalysed by dihydrofolate reductase: BAE_17465.
  7,8-Dihydrobiopterin => Tetrahydrobiopterin. Tetrahydrobiopterin + NADP+ <=> 7,8-Dihydrobiopterin + NADPH + H+ (R11765, EC 1.5.1.3). Catalysed by dihydrofolate reductase: BAE_17465.
  Molybdoenzyme molybdenum cofactor => Guanylyl molybdenum cofactor. Molybdoenzyme molybdenum cofactor + GTP <=> Guanylyl molybdenum cofactor + Diphosphate (R11581, EC 2.7.7.77). Catalysed by molybdenum cofactor guanylyltransferase: BAE_14495.
  4-Amino-4-deoxychorismate => 4-Aminobenzoate. 4-Amino-4-deoxychorismate <=> 4-Aminobenzoate + Pyruvate (R05553, EC 4.1.3.38). Catalysed by 4-amino-4-deoxychorismate lyase: BAE_07995.
  Chorismate => 4-Amino-4-deoxychorismate. Chorismate + 2 L-Glutamine + H2O <=> 4-Amino-4-deoxychorismate + 2 L-Glutamate + Ammonia (R12939, EC 2.6.1.123). Catalysed by 4-amino-4-deoxychorismate synthase (2-amino-4-deoxychorismate-forming) component II: BAE_07990; 4-amino-4-deoxychorismate synthase (2-amino-4-deoxychorismate-forming) component I: BAE_07985.
  THF-polyglutamate <=> THF-polyglutamate. ATP + THF-polyglutamate(n) + L-Glutamate <=> ADP + Orthophosphate + THF-polyglutamate(n+1) (R04241, EC 6.3.2.17). Catalysed by dihydrofolate synthase / folylpolyglutamate synthase: BAE_00735.

This pathway is Folate biosynthesis - Bacillus aerophilus.
KEGG pathway baer00790
Class: Metabolism > Metabolism of cofactors and vitamins

Modules complete in this genome:
  Tetrahydrofolate biosynthesis, GTP => THF (M00126)
  Molybdenum cofactor biosynthesis, GTP => molybdenum cofactor (M00880)
  PreQ1 biosynthesis, GTP => 7-Aminomethyl-7-deazaguanine (M00988)
